Organism: Asparagus officinalis
Source: MapMan bin assignment (PLAZA 5.0)

Genes assigned to this bin (1):
- evm.TU.AsparagusV1_02.897.V1.1

MapMan bin: Protein homeostasis > ubiquitin-proteasome system > ubiquitin-fold protein conjugation > Cullin-based ubiquitylation complexes > CUL3-BTB E3 ubiquitin ligase complexes > BTB/POZ substrate adaptor activities > substrate adaptor (DOT3)
Identifier: 19.2.2.8.2.2.10
Parent bin: Protein homeostasis > ubiquitin-proteasome system > ubiquitin-fold protein conjugation > Cullin-based ubiquitylation complexes > CUL3-BTB E3 ubiquitin ligase complexes > BTB/POZ substrate adaptor activities
